1,4-dihydroxy-2-naphthoate biosynthesis in Flavobacterium fontis

Class: Quinol/quinone metabolism. Proteins placed by automatic annotation (unreviewed entries).

Sub-pathway: 1,4-dihydroxy-2-naphthoate from chorismate
Step 2 of 7: 2-succinyl-5-enolpyruvyl-6-hydroxy-3-cyclohexene-1-carboxylic-acid synthase (EC 2.2.1.9). Genes: menD (SAMN05444377_11542, A0A1M5DIV3)
  isochorismate + 2-oxoglutarate + H(+) = 5-enolpyruvoyl-6-hydroxy-2-succinyl-cyclohex-3-ene-1-carboxylate + CO2 [RHEA:25593]
Step 6 of 7: 1,4-dihydroxy-2-naphthoyl-CoA synthase (EC 4.1.3.36). Genes: menB (SAMN05444377_11545, A0A1M5DJQ4)
  2-succinylbenzoyl-CoA + H(+) = 1,4-dihydroxy-2-naphthoyl-CoA + H2O [RHEA:26562]
